Organism: Escherichia coli 55989. Proteins placed by automatic annotation (unreviewed entries).

Sub-pathway: UDP-alpha-D-glucuronate from UDP-alpha-D-glucose
Step 1 of 1: UDP-glucose 6-dehydrogenase (EC 1.1.1.22). Genes: ugd (EC55989_2287, B7L9Q5)
  UDP-alpha-D-glucose + 2 NAD(+) + H2O = UDP-alpha-D-glucuronate + 2 NADH + 3 H(+) [RHEA:23596]

Pathway: UDP-alpha-D-glucuronate biosynthesis (nucleotide-sugar biosynthesis) in Escherichia coli 55989.
